A KEGG organism pathway
Organism: Terriglobus albidus (Prokaryotes > Bacteria > Acidobacteriota > Terriglobus)
Derived from the reference map by orthology, which does not show that the pathway is active here.

## Reactions
6-Deoxy-6-sulfo-D-fructose => 6-Deoxy-6-sulfo-D-fructose 1-phosphate. ATP + 6-Deoxy-6-sulfo-D-fructose <=> ADP + 6-Deoxy-6-sulfo-D-fructose 1-phosphate (R10970, EC 2.7.1.184). Catalysed by sulfofructose kinase: FTW19_10525.
(2R)-3-Sulfolactate <=> 3-Sulfopyruvate. (2R)-3-Sulfolactate + NAD+ <=> 3-Sulfopyruvate + NADH + H+ (R07136, EC 1.1.1.37). Catalysed by malate dehydrogenase: mdh (FTW19_18360).

Name of this pathway: Sulfoquinovose metabolism - Terriglobus albidus
KEGG pathway talb00566
